reactive oxygen species degradation

Organism: Dioscorea rotundata
Source: DrotundataCyc enzyme list, placed on PMN pathways by enzyme name (computationally predicted pathway/genome database)

Identifier: DETOX1-PWY-1
Synonyms: removal of superoxide radicals
Pathway class: Reactive Oxygen Species Degradation
Sub-pathways: superoxide radicals degradation
Evidence in the reference record: computational

Reaction steps:
[superoxide radicals degradation]
1. 2 superoxide + 2 H+ => hydrogen peroxide + dioxygen (EC 1.15.1.1; SUPEROX-DISMUT-RXN; location: periplasm (sensu Gram-negative Bacteria), cytosol)
   enzyme: superoxide dismutase, encoded by DRNTG_32659, DRNTG_19350, DRNTG_14194, DRNTG_24048, DRNTG_17526, DRNTG_01662, DRNTG_04248, DRNTG_22358, DRNTG_31110
2. 2 hydrogen peroxide => 2 H2O + dioxygen (EC 1.11.1.6, 1.11.1.21; CATAL-RXN; location: periplasm (sensu Gram-negative Bacteria), cytosol)
   enzyme: catalase, encoded by DRNTG_13949, DRNTG_24508, DRNTG_24939
3. hydrogen peroxide + Fe2+ => hydroxyl radical + OH- + Fe3+ (RXN-12540; spontaneous)
   follows step 1
4. 2 glutathione + hydrogen peroxide => glutathione disulfide + 2 H2O (EC 1.11.1.9; GLUTATHIONE-PEROXIDASE-RXN)
   enzyme: glutathione peroxidase, encoded by DRNTG_31841, DRNTG_15722, DRNTG_15902, DRNTG_20244, DRNTG_27334
   follows step 1

Genes (17): DRNTG_32659, DRNTG_19350, DRNTG_14194, DRNTG_24048, DRNTG_17526, DRNTG_01662, DRNTG_04248, DRNTG_22358, DRNTG_31110, DRNTG_13949, DRNTG_24508, DRNTG_24939, DRNTG_31841, DRNTG_15722, DRNTG_15902, DRNTG_20244, DRNTG_27334
